Pathway: Sphingolipid metabolism - Fervidobacterium pennivorans
KEGG pathway fpe00600
Organism: Fervidobacterium pennivorans (Prokaryotes > Bacteria > Thermotogota > Fervidobacterium)
Derived from the reference map by orthology, which does not show that the pathway is active here.
Class: Metabolism > Lipid metabolism

Reactions
* Digalactosylceramide => Galactosylceramide. Digalactosylceramide + H2O <=> Galactosylceramide + D-Galactose (R04019, EC 3.2.1.22). Catalysed by alpha-galactosidase: Ferpe_0846.
* Glucosylceramide => N-Acylsphingosine. Glucosylceramide + H2O <=> D-Glucose + N-Acylsphingosine (R01498, EC 3.2.1.45). Catalysed by glucosylceramidase: Ferpe_0453.
* Lactosylceramide => Glucosylceramide. Lactosylceramide + H2O <=> Glucosylceramide + D-Galactose (R03355, EC 3.2.1.23). Catalysed by beta-galactosidase: Ferpe_1843.
* Gangliotriaosylceramide-II3 sulfate => Lactosylceramide sulfate. Gangliotriaosylceramide-II3 sulfate + H2O <=> Lactosylceramide sulfate + N-Acetyl-D-galactosamine (R12963, EC 3.2.1.52). Catalysed by hexosaminidase: Ferpe_0259.
* Globoside => alpha-D-Galactosyl-(1->4)-beta-D-galactosyl-(1->4)-beta-D-glucosyl-(1<->1)-ceramide. alpha-D-Galactosyl-(1->4)-beta-D-galactosyl-(1->4)-beta-D-glucosyl-(1<->1)-ceramide + N-Acetyl-D-galactosamine <=> Globoside + H2O (R04184, EC 3.2.1.52). Catalysed by hexosaminidase: Ferpe_0259.
* alpha-D-Galactosyl-(1->4)-beta-D-galactosyl-(1->4)-beta-D-glucosyl-(1<->1)-ceramide => Lactosylceramide. alpha-D-Galactosyl-(1->4)-beta-D-galactosyl-(1->4)-beta-D-glucosyl-(1<->1)-ceramide + H2O <=> D-Galactose + Lactosylceramide (R03618, EC 3.2.1.22). Catalysed by alpha-galactosidase: Ferpe_0846.
* N-Acetyl-D-galactosaminyl-(N-acetylneuraminyl)-D-galactosyl-D-glucosylceramide => GM3. N-Acetyl-D-galactosaminyl-(N-acetylneuraminyl)-D-galactosyl-D-glucosylceramide + H2O <=> GM3 + N-Acetyl-D-galactosamine (R04586, EC 3.2.1.52). Catalysed by hexosaminidase: Ferpe_0259.
* GA2 => Lactosylceramide. GA2 + H2O <=> Lactosylceramide + N-Acetyl-D-galactosamine (R03492, EC 3.2.1.52). Catalysed by hexosaminidase: Ferpe_0259.
* D-Glucosylsphingosine => Sphingosine. D-Glucosylsphingosine + H2O <=> D-Glucose + Sphingosine (R13178, EC 3.2.1.45). Catalysed by glucosylceramidase: Ferpe_0453.
